A KEGG organism pathway
Organism: Schlesneria sphaerica (Prokaryotes > Bacteria > Planctomycetota > Schlesneria)
Projected from a reference pathway through KEGG orthologs, so not all of it need apply to this organism.
Only part of this genome's gene assignments is listed here.

Reactions
- D-Arginine => D-Ornithine. D-Arginine + H2O <=> D-Ornithine + Urea (R02458, EC 3.5.3.10). Catalysed by guanidinobutyrase / D-arginase: speB (ACGY09_13655).
- D-Alanine => D-Alanyl-D-alanine. ATP + 2 D-Alanine <=> ADP + Orthophosphate + D-Alanyl-D-alanine (R01150, EC 6.3.2.4). Catalysed by D-alanine-D-alanine ligase: ACGY09_17385.
- D-Glutamate => UDP-N-acetylmuramoyl-L-alanyl-D-glutamate. ATP + UDP-N-acetylmuramoyl-L-alanine + D-Glutamate <=> ADP + Orthophosphate + UDP-N-acetylmuramoyl-L-alanyl-D-glutamate (R02783, EC 6.3.2.9). Catalysed by UDP-N-acetylmuramoylalanine--D-glutamate ligase: murD (ACGY09_17235).
- D-Threonine <=> Acetaldehyde + Glycine. D-Threonine <=> Glycine + Acetaldehyde (R08195, EC 4.1.2.42). Catalysed by D-threonine aldolase: ACGY09_17915.
- LL-2,6-Diaminoheptanedioate <=> meso-2,6-Diaminoheptanedioate (R02735, EC 5.1.1.7). Catalysed by diaminopimelate epimerase: dapF (ACGY09_02260).
- meso-2,6-Diaminoheptanedioate => L-Lysine. meso-2,6-Diaminoheptanedioate <=> L-Lysine + CO2 (R00451, EC 4.1.1.20). Catalysed by diaminopimelate decarboxylase: lysA (ACGY09_11745).

Name of this pathway: D-Amino acid metabolism - Schlesneria sphaerica
KEGG pathway sspe00470
Class: Metabolism > Metabolism of other amino acids
